# Glycerolipid metabolism - Vespa velutina (Asian hornet)
KEGG pathway vve00561
Organism: Vespa velutina (Asian hornet) (Eukaryotes > Animals > Insects > Hymenoptera)
Derived from the reference map by orthology, which does not show that the pathway is active here.
Class: Metabolism > Lipid metabolism

Triacylglycerol biosynthesis (module M00089, complete in this genome):
Step 1: sn-Glycerol 3-phosphate => 1-Acyl-sn-glycerol 3-phosphate. sn-Glycerol 3-phosphate + Acyl-CoA <=> 1-Acyl-sn-glycerol 3-phosphate + CoA (R00851, EC 2.3.1.15). Catalysed by glycerol-3-phosphate O-acyltransferase 1/2: mino (124955518); glycerol-3-phosphate O-acyltransferase 3/4: Gpat4 (124952559).
Step 2: 1-Acyl-sn-glycerol 3-phosphate => Phosphatidate. Phosphatidate + CoA <=> 1-Acyl-sn-glycerol 3-phosphate + Acyl-CoA (R02241, EC 2.3.1.51). Catalysed by lysophosphatidate acyltransferase: Agpat1 (124949682); lysocardiolipin and lysophospholipid acyltransferase: 124950525; lysophospholipid acyltransferase 1/2: oys (124956947); lysophosphatidic acid acyltransferase / lysophosphatidylinositol acyltransferase: 124946691.
Step 3: Phosphatidate => 1,2-Diacyl-sn-glycerol. Phosphatidate + H2O <=> 1,2-Diacyl-sn-glycerol + Orthophosphate (R02239, EC 3.1.3.4). Catalysed by phospholipid phosphatase: wun (124952384), 124948792; phosphatidate phosphatase LPIN: Lpin (124951642); diacylglycerol diphosphate phosphatase / phosphatidate phosphatase: 124953177.
Step 4: 1,2-Diacyl-sn-glycerol => Triacylglycerol. Triacylglycerol + CoA <=> 1,2-Diacyl-sn-glycerol + Acyl-CoA (R02251, EC 2.3.1.20). Catalysed by diacylglycerol O-acyltransferase 1: mdy (124956325).

Acylglycerol degradation (module M00098, complete in this genome):
Step 1: Triacylglycerol => 1,2-Diacyl-sn-glycerol. Triacylglycerol + H2O <=> 1,2-Diacyl-sn-glycerol + Fatty acid (R02250, EC 3.1.1.3). Catalysed by pancreatic triacylglycerol lipase: 124950963, 124952097, 124953656, 124953714; patatin-like phospholipase domain-containing protein 2: bmm (124956156).
Step 2: 1,2-Diacyl-sn-glycerol => 1-Acylglycerol. 1,2-Diacyl-sn-glycerol + H2O <=> 1-Acylglycerol + Fatty acid (R02687, EC 3.1.1.3). Catalysed by pancreatic triacylglycerol lipase: 124950963, 124952097, 124953656, 124953714; patatin-like phospholipase domain-containing protein 2: bmm.
Step 3: 1-Acylglycerol => Glycerol. 1-Acylglycerol + H2O <=> Glycerol + Fatty acid (R01351, EC 3.1.1.23). Catalysed by abhydrolase domain-containing protein 16A: 124950413.

Further reactions:
  Glycerol => sn-Glycerol 3-phosphate. ATP + Glycerol <=> ADP + sn-Glycerol 3-phosphate (R00847, EC 2.7.1.30). Catalysed by glycerol kinase: Gk2 (124946605), 124954619, Gk1 (124948803).
  1-Acylglycerol => 1-Acyl-sn-glycerol 3-phosphate. ATP + 1-Acylglycerol <=> ADP + 1-Acyl-sn-glycerol 3-phosphate (R02757, EC 2.7.1.94). Catalysed by acylglycerol kinase: Mulk (124952951).
  1,2-Diacyl-sn-glycerol => Phosphatidate. ATP + 1,2-Diacyl-sn-glycerol <=> ADP + Phosphatidate (R02240, EC 2.7.1.107). Catalysed by diacylglycerol kinase (ATP): 124946365, Dgk (124946651), Dgkepsilon (124948239), rdgA (124957133).
  Glycerone => Glycerone phosphate. ATP + Glycerone <=> ADP + Glycerone phosphate (R01011, EC 2.7.1.29). Catalysed by triose/dihydroxyacetone kinase / FAD-AMP lyase (cyclizing): 124952637.
  Glycerol <=> D-Glyceraldehyde. Glycerol + NAD+ <=> D-Glyceraldehyde + NADH + H+ (R01036, EC 1.1.1.21). Catalysed by aldehyde reductase: 124955339, 124955554.
  D-Glyceraldehyde <=> D-Glycerate. D-Glyceraldehyde + NAD+ + H2O <=> D-Glycerate + NADH + H+ (R01752, EC 1.2.1.3). Catalysed by aldehyde dehydrogenase (NAD+): Aldh (124954669), 124948973; aldehyde dehydrogenase family 7 member A1: Aldh7A1 (124952123).
  D-Glycerate => 2-Phospho-D-glycerate. D-Glycerate + ATP <=> 2-Phospho-D-glycerate + ADP (R08572, EC 2.7.1.165). Catalysed by glycerate 2-kinase: 124954868, 124950587.
  Glycerol <=> D-Glyceraldehyde. Glycerol + NADP+ <=> D-Glyceraldehyde + NADPH + H+ (R01041, EC 1.1.1.2, 1.1.1.21). Catalysed by alcohol dehydrogenase (NADP+): 124949521, 124950456, 124950461, 124950462; aldehyde reductase: 124955339, 124955554.

Modules complete in this genome:
  Acylglycerol degradation (M00098)
  Triacylglycerol biosynthesis (M00089)
